IMP biosynthesis via de novo pathway in Fistulina hepatica ATCC 64428

Class: Purine metabolism. Proteins placed by automatic annotation (unreviewed entries).

Sub-pathway: 5-amino-1-(5-phospho-D-ribosyl)imidazole from N(2)-formyl-N(1)-(5-phospho-D-ribosyl)glycinamide
Step 1 of 2: phosphoribosylformylglycinamidine synthase (EC 6.3.5.3). Genes: FISHEDRAFT_73410 (A0A0D7ACE6)
  N(2)-formyl-N(1)-(5-phospho-beta-D-ribosyl)glycinamide + L-glutamine + ATP + H2O = 2-formamido-N(1)-(5-O-phospho-beta-D-ribosyl)acetamidine + L-glutamate + ADP + phosphate + H(+) [RHEA:17129]
Step 2 of 2: phosphoribosylformylglycinamidine cyclo-ligase (EC 6.3.3.1); phosphoribosylamine--glycine ligase (EC 6.3.4.13). Genes: FISHEDRAFT_37377 (A0A0D7AI20)
  2-formamido-N(1)-(5-O-phospho-beta-D-ribosyl)acetamidine + ATP = 5-amino-1-(5-phospho-beta-D-ribosyl)imidazole + ADP + phosphate + H(+) [RHEA:23032]
  5-phospho-beta-D-ribosylamine + glycine + ATP = N(1)-(5-phospho-beta-D-ribosyl)glycinamide + ADP + phosphate + H(+) [RHEA:17453]

Sub-pathway: 5-amino-1-(5-phospho-D-ribosyl)imidazole-4-carboxylate from 5-amino-1-(5-phospho-D-ribosyl)imidazole (carboxylase route)
Step 1 of 1: phosphoribosylaminoimidazole carboxylase (EC 4.1.1.21). Genes: FISHEDRAFT_63909 (A0A0D7AKM6)
  5-amino-1-(5-phospho-D-ribosyl)imidazole-4-carboxylate + H(+) = 5-amino-1-(5-phospho-beta-D-ribosyl)imidazole + CO2 [RHEA:10792]

Sub-pathway: 5-amino-1-(5-phospho-D-ribosyl)imidazole-4-carboxamide from 5-amino-1-(5-phospho-D-ribosyl)imidazole-4-carboxylate
Step 2 of 2: adenylosuccinate lyase (EC 4.3.2.2). Genes: FISHEDRAFT_43130 (A0A0D7AC30)
  N(6)-(1,2-dicarboxyethyl)-AMP = fumarate + AMP [RHEA:16853]
  (2S)-2-[5-amino-1-(5-phospho-beta-D-ribosyl)imidazole-4-carboxamido]succinate = 5-amino-1-(5-phospho-beta-D-ribosyl)imidazole-4-carboxamide + fumarate [RHEA:23920]

Not placed at a step:
Other members. Genes: FISHEDRAFT_67238 (A0A0D7A1U2), FISHEDRAFT_67244 (A0A0D7A2H0)
